Gut microbiome atlas model msp_0755c: Propanoate metabolism
Organism: unclassified Clostridiales 5 (metagenomic species pangenome msp_0755c)
4 reactions.
The model file names no subsystems; reactions are grouped by the subsystem or pathway that their identifiers have in BiGG, VMH, KEGG or MetaCyc, so a group may be only a fragment of its pathway.

1. acetyl-CoA:phosphate acetyltransferase, EC 2.3.1.8
   Phosphate + H+ + Propionyl-CoA ⇌ CoA + Propionyl phosphate  (cytosol)

2. Glycerone-phosphate phospho-lyase, EC 4.2.3.3
   Glycerone-phosphate → Phosphate + H+ + 2-Oxopropanal  (cytosol)

3. Propane-1,2-diol:NAD+ oxidoreductase, EC 1.1.1.77
   NADH + H+ + L-Lactaldehyde → NAD + 1,2-Propanediol  (cytosol)

4. Propane-1,3-diol:NAD+ 1-oxidoreductase, EC 1.1.1.202
   NADH + H+ + Propanal → NAD + Optal  (cytosol)